Thiamine diphosphate biosynthesis in Porphyromonas gingivicanis

Class: Cofactor biosynthesis. Proteins placed by automatic annotation (unreviewed entries).

Sub-pathway: thiamine phosphate from 4-amino-2-methyl-5-diphosphomethylpyrimidine and 4-methyl-5-(2-phosphoethyl)-thiazole
Step 1 of 1: thiamine phosphate synthase (EC 2.5.1.3). Genes: thiE (HQ36_03140, A0A0A2G6F1)
  2-(2-carboxy-4-methylthiazol-5-yl)ethyl phosphate + 4-amino-2-methyl-5-(diphosphooxymethyl)pyrimidine + 2 H(+) = thiamine phosphate + CO2 + diphosphate [RHEA:47848]
  2-[(2R,5Z)-2-carboxy-4-methylthiazol-5(2H)-ylidene]ethyl phosphate + 4-amino-2-methyl-5-(diphosphooxymethyl)pyrimidine + 2 H(+) = thiamine phosphate + CO2 + diphosphate [RHEA:47844]
  4-methyl-5-(2-phosphooxyethyl)-thiazole + 4-amino-2-methyl-5-(diphosphooxymethyl)pyrimidine + H(+) = thiamine phosphate + diphosphate [RHEA:22328]

Sub-pathway: thiamine diphosphate from thiamine phosphate
Step 1 of 1: thiamine-phosphate kinase (EC 2.7.4.16). Genes: thiL (HQ36_04835, A0A0A2GCR1)
  thiamine phosphate + ATP = thiamine diphosphate + ADP [RHEA:15913]

Not placed at a step:
Member: phosphomethylpyrimidine synthase (EC 4.1.99.17). Genes: thiC (HQ36_03145, A0A0A2G3Z8)
  5-amino-1-(5-phospho-beta-D-ribosyl)imidazole + S-adenosyl-L-methionine = 4-amino-2-methyl-5-(phosphooxymethyl)pyrimidine + CO + 5'-deoxyadenosine + formate + L-methionine + 3 H(+) [RHEA:24840]
Member: thiazole synthase (EC 2.8.1.10). Genes: thiG (HQ36_03135, A0A0A2GBW8)
  [ThiS sulfur-carrier protein]-C-terminal-Gly-aminoethanethioate + 2-iminoacetate + 1-deoxy-D-xylulose 5-phosphate = [ThiS sulfur-carrier protein]-C-terminal Gly-Gly + 2-[(2R,5Z)-2-carboxy-4-methylthiazol-5(2H)-ylidene]ethyl phosphate + 2 H2O + H(+) [RHEA:26297]
